MapMan bin: Chromatin organisation > histone chaperone activities > FACT histone chaperone complex > component SPT16
Species: Setaria italica
Database: MapMan bin assignment (PLAZA 5.0)
Identifier: 12.2.2.1
Parent bin: Chromatin organisation > histone chaperone activities > FACT histone chaperone complex

Genes assigned to this bin (2):
- Seita.7G051100
- Seita.3G313400
